S-adenosyl-L-methionine biosynthesis in Paenibacillus flagellatus

Class: Amino-acid biosynthesis. Proteins placed by automatic annotation (unreviewed entries).

Sub-pathway: S-adenosyl-L-methionine from L-methionine
Step 1 of 1: methionine adenosyltransferase (EC 2.5.1.6). Genes: metK (DLM86_26115, A0A2V5KKM5)
  L-methionine + ATP + H2O = S-adenosyl-L-methionine + phosphate + diphosphate [RHEA:21080]
